Vesicle trafficking > exocytic trafficking > Exocyst complex > component SEC6
Oryza sativa Kitaake, MapMan bin assignment (PLAZA 5.0)

Identifier: 22.5.1.4
Parent bin: Vesicle trafficking > exocytic trafficking > Exocyst complex

Genes assigned to this bin (1):
- OsKitaake02g334500
